Pathway: Viral life cycle - HIV-1 - Psychroflexus torquis
KEGG pathway ptq03250
Organism: Psychroflexus torquis (Prokaryotes > Bacteria > Bacteroidota > Psychroflexus)
The steps and any description are KEGG's general ones. This genome's genes are matched to them by orthology.
Class: Genetic Information Processing > Information processing in viruses

Genes:
  P700755_000364: peptidyl-prolyl cis-trans isomerase [K03767; EC 5.2.1.8]
  P700755_000540: peptidyl-prolyl cis-trans isomerase [K03767; EC 5.2.1.8]
